L-phenylalanine biosynthesis in [Torrubiella] hemipterigena

Class: Amino-acid biosynthesis. Proteins placed by automatic annotation (unreviewed entries).

Sub-pathway: phenylpyruvate from prephenate
Step 1 of 1: prephenate dehydratase (EC 4.2.1.51). Genes: VHEMI09985 (A0A0A1TSI0)
  prephenate + H(+) = 3-phenylpyruvate + CO2 + H2O [RHEA:21648]
